Organism: Palleronia marisminoris. Proteins placed by automatic annotation (unreviewed entries).

Sub-pathway: L-tryptophan from chorismate
Step 1 of 5: anthranilate synthase (EC 4.1.3.27). Genes: trpE (PAM7066_02965, A0A1Y5TEH9)
  chorismate + L-glutamine = anthranilate + pyruvate + L-glutamate + H(+) [RHEA:21732]
Step 2 of 5: anthranilate phosphoribosyltransferase (EC 2.4.2.18). Genes: trpD (PAM7066_02840, A0A1Y5T8M9)
  N-(5-phospho-beta-D-ribosyl)anthranilate + diphosphate = 5-phospho-alpha-D-ribose 1-diphosphate + anthranilate [RHEA:11768]
Step 3 of 5: phosphoribosylanthranilate isomerase (EC 5.3.1.24). Genes: trpF (PAM7066_01084, A0A1Y5RXY1)
  N-(5-phospho-beta-D-ribosyl)anthranilate = 1-(2-carboxyphenylamino)-1-deoxy-D-ribulose 5-phosphate [RHEA:21540]
Step 4 of 5: indole-3-glycerol-phosphate synthase (EC 4.1.1.48). Genes: trpC (PAM7066_00466, A0A1Y5RHD3)
  1-(2-carboxyphenylamino)-1-deoxy-D-ribulose 5-phosphate + H(+) = (1S,2R)-1-C-(indol-3-yl)glycerol 3-phosphate + CO2 + H2O [RHEA:23476]
Step 5 of 5: tryptophan synthase (EC 4.2.1.20). Genes: trpA (PAM7066_01071, A0A1Y5RYE9), trpB (PAM7066_01082, A0A1Y5S127)
  (1S,2R)-1-C-(indol-3-yl)glycerol 3-phosphate + L-serine = D-glyceraldehyde 3-phosphate + L-tryptophan + H2O [RHEA:10532]

Pathway: L-tryptophan biosynthesis (amino-acid biosynthesis) in Palleronia marisminoris.
